Organism: Sodaliphilus pleomorphus. Proteins placed by automatic annotation (unreviewed entries).

Sub-pathway: (R)-pantoate from 3-methyl-2-oxobutanoate
Step 1 of 2: 3-methyl-2-oxobutanoate hydroxymethyltransferase (EC 2.1.2.11). Genes: panB (FYJ29_01750, A0A6L5X8A9)
  (6R)-5,10-methylene-5,6,7,8-tetrahydrofolate + 3-methyl-2-oxobutanoate + H2O = 2-dehydropantoate + (6S)-5,6,7,8-tetrahydrofolate [RHEA:11824]

Sub-pathway: beta-alanine from L-aspartate
Step 1 of 1: aspartate 1-decarboxylase (EC 4.1.1.11). Genes: panD (FYJ29_01745, A0A6L5X882)
  L-aspartate + H(+) = beta-alanine + CO2 [RHEA:19497]

Sub-pathway: (R)-pantothenate from (R)-pantoate and beta-alanine
Step 1 of 1: pantoate--beta-alanine ligase (AMP-forming) (EC 6.3.2.1). Genes: panC (FYJ29_01740, A0A6L5X800)
  (R)-pantoate + beta-alanine + ATP = (R)-pantothenate + AMP + diphosphate + H(+) [RHEA:10912]

Pathway: (R)-pantothenate biosynthesis (cofactor biosynthesis) in Sodaliphilus pleomorphus.
